Isopentenyl diphosphate biosynthesis via DXP pathway in Haematococcus lacustris

Class: Isoprenoid biosynthesis. Proteins placed by automatic annotation (unreviewed entries).

Sub-pathway: isopentenyl diphosphate from 1-deoxy-D-xylulose 5-phosphate
Step 1 of 6: 1-deoxy-D-xylulose-5-phosphate reductoisomerase (EC 1.1.1.267). Genes: H2DQ70, HaLaN_26237 (A0A6A0A5R8)
  2-C-methyl-D-erythritol 4-phosphate + NADP(+) = 1-deoxy-D-xylulose 5-phosphate + NADPH + H(+) [RHEA:13717]
Step 4 of 6: 2-C-methyl-D-erythritol 2,4-cyclodiphosphate synthase (EC 4.6.1.12). Genes: ispF (A0A0F6PJP8), HaLaN_05311 (A0A699YIY7)
  4-CDP-2-C-methyl-D-erythritol 2-phosphate = 2-C-methyl-D-erythritol 2,4-cyclic diphosphate + CMP [RHEA:23864]
